Chloroalkane and chloroalkene degradation - Streptomyces ficellus
KEGG pathway sfic00625
Organism: Streptomyces ficellus (Prokaryotes > Bacteria > Actinomycetota > Streptomyces)
The steps and any description are KEGG's general ones. This genome's genes are matched to them by orthology.
Class: Metabolism > Xenobiotics biodegradation and metabolism

## Reactions
- Chloroacetaldehyde => Chloroacetic acid. Chloroacetaldehyde + NAD+ + H2O <=> Chloroacetic acid + NADH + H+ (R05286, EC 1.2.1.3). Catalysed by aldehyde dehydrogenase (NAD+): EIZ62_11995, EIZ62_14295, EIZ62_23460, EIZ62_26650.
- trans-3-Chloro-2-propene-1-ol => trans-3-Chloroallyl aldehyde. trans-3-Chloro-2-propene-1-ol + NAD+ <=> trans-3-Chloroallyl aldehyde + NADH + H+ (R05233, EC 1.1.1.1). Catalysed by S-(hydroxymethyl)glutathione dehydrogenase / alcohol dehydrogenase: EIZ62_23540, EIZ62_26655.
- trans-3-Chloroallyl aldehyde => trans-3-Chloroacrylic acid. trans-3-Chloroallyl aldehyde + H2O <=> trans-3-Chloroacrylic acid + 2 H+ (R05237, EC 1.2.1.3). Catalysed by aldehyde dehydrogenase (NAD+): EIZ62_11995, EIZ62_14295, EIZ62_23460, EIZ62_26650.
- cis-3-Chloro-2-propene-1-ol => cis-3-Chloroallyl aldehyde. cis-3-Chloro-2-propene-1-ol + NAD+ <=> cis-3-Chloroallyl aldehyde + NADH + H+ (R05234, EC 1.1.1.1). Catalysed by S-(hydroxymethyl)glutathione dehydrogenase / alcohol dehydrogenase: EIZ62_23540, EIZ62_26655.
- cis-3-Chloroallyl aldehyde => cis-3-Chloroacrylic acid. cis-3-Chloroallyl aldehyde + H2O <=> cis-3-Chloroacrylic acid + 2 H+ (R05238, EC 1.2.1.3). Catalysed by aldehyde dehydrogenase (NAD+): EIZ62_11995, EIZ62_14295, EIZ62_23460, EIZ62_26650.
